4-aminobutanoate degradation I

Organism: Solanum melongena
Source: EggplantCyc enzyme list, placed on PMN pathways by enzyme name (computationally predicted pathway/genome database)

Identifier: PWY-6535
Synonyms: γ-amino-butyrate shunt; GABA degradation; 4-aminobutyrate degradation I; 4-aminobutanoic acid degradation I
Pathway class: 4-Aminobutanoate Degradation
Part of: GABA shunt II
Linked pathways: 4-aminobutanoate -> putrescine degradation I -> putrescine degradation II; succinate -> TCA cycle I (prokaryotic)
Evidence in the reference record: experimental

Summary (from the reference record of this pathway):
General Background 4-aminobutanoate (GABA) is the major inhibitory neurotransmitter in the mammalian brain. Recent findings suggest that GABA has a role as a signal molecule in plants as well [PMID 15003233]. In animals and plants GABA is produced by the cytosolic enzyme glutamate decarboxylase. The most common path for GABA degradation involves transamination to succinate semialdehyde, followed by oxidation to succinate. Diiferent variants of both enzymes are known. The amino-group acceptor for the transamination can be either 2-oxoglutarate (e.g. in mammalian brain [PMID 13044808]) or pyruvate (e.g. in the plant Arabidopsis thaliana ler ). Different variants of the second enzyme, succinate semialdehyde dehydrogenase, were shown to possess different cofactor requirement, for either NAD+, NADP+, or NAD(P)+. The action of glutamate decarboxylase, γ-aminobutyrate aminotransferase and succinate semialdehyde dehydrogenase, combined, defines a short pathway known as the "GABA shunt", since it can channel glutamate into the TCA cycle I (prokaryotic), bypassing two steps of that cycle. While there is no evidence for a special role for GABA in bacteria, the capabillity to degrade it exists in many strains. GABA is present in the environment as a product of plant and animal tissue decay, and many bacteria can synthesize GABA as an intermediate in the degradation of putrescine (see putrescine degradation). The first indication for a bacterial pathway for GABA degradation was found in Pseudomonas fluorescens [PMID 13654294, 13654295]. While some organisms, like Pseudomonas fluorescens, can grow on GABA as the sole carbon and nitrogen source, others, such as Bacillus subtilis, can grow on it only as a nitrogen source [PMID 8951816, 12123465]. About This Pathway This variant of the pathway includes a 2-oxoglutarate-dependent 4-aminobutyrate transaminase and an NAD+-dependent dehydrogenase. This combination of enzymes has been documented in bacteria and animals and in some plants. The transaminase found in animals and bacteria utilizes 2-oxoglutarate (e.g. in mammalian brain [PMID 13044808]). While this form of enzyme appears to be a minor form in plants, studies of ripening tomatoes have shown that in this plant 2-oxoglutarate-dependent activity is significantly higher (4200 times) than pyruvate-dependent activity [PMID 18713763]. Regarding the hydrogenase, NAD-specific variant have been studied from many bacteria, fungi, plants and animals [PMID 6995433, 18713763, 3190233].

Reaction steps:
1. 4-aminobutanoate + 2-oxoglutarate => succinate semialdehyde + L-glutamate (EC 2.6.1.19; GABATRANSAM-RXN)
   enzyme: 4-aminobutyrate aminotransferase, encoded by SME2.5_13147.1_G00002.1, SME2.5_13279.1_G00001.1, SME2.5_14121.1_G00001.1, SME2.5_29938.1_G00001.1, SME2.5_00235.1_G00016.1, SME2.5_00235.1_G00018.1
2. succinate semialdehyde + H2O + NAD+ => succinate + NADH + 2 H+ (EC 1.2.1.24; SUCCINATE-SEMIALDEHYDE-DEHYDROGENASE-RXN)
   enzyme: succinate semialdehyde dehydrogenase (NAD+), encoded by SME2.5_03152.1_G00003.1, SME2.5_00239.1_G00025.1

Genes (8): SME2.5_13147.1_G00002.1, SME2.5_13279.1_G00001.1, SME2.5_14121.1_G00001.1, SME2.5_29938.1_G00001.1, SME2.5_00235.1_G00016.1, SME2.5_00235.1_G00018.1, SME2.5_03152.1_G00003.1, SME2.5_00239.1_G00025.1
